Pyrimidine metabolism - Oscillibacter hominis
KEGG pathway ohi00240
Organism: Oscillibacter hominis (Prokaryotes > Bacteria > Clostridia > Oscillibacter)
The steps and any description are KEGG's general ones. This genome's genes are matched to them by orthology.
Only part of this genome's gene assignments is listed here.
Class: Metabolism > Nucleotide metabolism

## Reactions
  5,6-Dihydrouracil <=> 3-Ureidopropionate. 5,6-Dihydrouracil + H2O <=> 3-Ureidopropionate (R02269, EC 3.5.2.2). Catalysed by dihydropyrimidinase: hydA (H8790_04475).
  (R)-5,6-Dihydrothymine <=> (R)-3-Ureidoisobutyrate. (R)-5,6-Dihydrothymine + H2O <=> (R)-3-Ureidoisobutyrate (R03055, EC 3.5.2.2). Catalysed by dihydropyrimidinase: hydA.
  L-Glutamine => Carbamoyl phosphate. 2 ATP + L-Glutamine + HCO3- + H2O <=> 2 ADP + Orthophosphate + L-Glutamate + Carbamoyl phosphate (R00575, EC 6.3.5.5). Catalysed by carbamoyl-phosphate synthase large subunit: carB (H8790_12610); carbamoyl-phosphate synthase small subunit: carA (H8790_12615).
  Carbamoyl phosphate => N-Carbamoyl-L-aspartate. Carbamoyl phosphate + L-Aspartate <=> Orthophosphate + N-Carbamoyl-L-aspartate (R01397, EC 2.1.3.2). Catalysed by aspartate carbamoyltransferase catalytic subunit: pyrB (H8790_02580).
  Orotidine 5'-phosphate => UMP. Orotidine 5'-phosphate <=> UMP + CO2 (R00965, EC 4.1.1.23). Catalysed by orotidine-5'-phosphate decarboxylase: pyrF (H8790_02590).
  dUMP => dTMP. dUMP + 5,10-Methylenetetrahydrofolate <=> Dihydrofolate + dTMP (R02101, EC 2.1.1.45). Catalysed by thymidylate synthase: thyA (H8790_01865).
  Uracil => UMP. UMP + Diphosphate <=> Uracil + 5-Phospho-alpha-D-ribose 1-diphosphate (R00966, EC 2.4.2.9). Catalysed by uracil phosphoribosyltransferase: upp (H8790_04590).
  Uridine => UMP. ATP + Uridine <=> ADP + UMP (R00964, EC 2.7.1.48). Catalysed by uridine kinase: H8790_11835.
  Uracil <=> Pseudouridine 5'-phosphate. Uracil + D-Ribose 5-phosphate <=> Pseudouridine 5'-phosphate + H2O (R01055, EC 4.2.1.70). Catalysed by pseudouridylate synthase: H8790_01055.
  Uridine => UMP. UTP + Uridine <=> UDP + UMP (R00967). Catalysed by uridine kinase: H8790_11835.
  Uridine => UMP. GTP + Uridine <=> GDP + UMP (R00968, EC 2.7.1.48). Catalysed by uridine kinase: H8790_11835.
  Uridine => UMP. ITP + Uridine <=> IDP + UMP (R00970). Catalysed by uridine kinase: H8790_11835.
  Uridine <=> Uracil. Uridine + Orthophosphate <=> Uracil + alpha-D-Ribose 1-phosphate (R01876, EC 2.4.2.3). Catalysed by uridine phosphorylase: udp (H8790_00300).
  Uridine => UMP. dGTP + Uridine <=> dGDP + UMP (R01880). Catalysed by uridine kinase: H8790_11835.
  Uridine => UMP. dTTP + Uridine <=> dTDP + UMP (R02097). Catalysed by uridine kinase: H8790_11835.
  Uridine => UMP. dCTP + Uridine <=> dCDP + UMP (R02327). Catalysed by uridine kinase: H8790_11835.
  Uridine => UMP. dUTP + Uridine <=> dUDP + UMP (R02332). Catalysed by uridine kinase: H8790_11835.
  dUMP => Deoxyuridine. dUMP + H2O <=> Deoxyuridine + Orthophosphate (R02102, EC 3.1.3.89). Catalysed by 5'-deoxynucleotidase: yfbR (H8790_00710).
  Deoxyuridine <=> Uracil. Deoxyuridine + Orthophosphate <=> Uracil + 2-Deoxy-D-ribose 1-phosphate (R02484, EC 2.4.2.3). Catalysed by uridine phosphorylase: udp.
  dTMP => Thymidine. dTMP + H2O <=> Thymidine + Orthophosphate (R01569, EC 3.1.3.89). Catalysed by 5'-deoxynucleotidase: yfbR.
  dTTP => dTMP. dTTP + H2O <=> dTMP + Diphosphate (R11323, EC 3.6.1.-). Catalysed by nucleoside triphosphate pyrophosphatase: maf (H8790_12330).
  UTP => UMP. UTP + H2O <=> UMP + Diphosphate (R00662, EC 3.6.1.-). Catalysed by nucleoside triphosphate pyrophosphatase: maf.
  CTP => CMP. CTP + H2O <=> CMP + Diphosphate (R00515, EC 3.6.1.-). Catalysed by nucleoside triphosphate pyrophosphatase: maf.
  Cytidine => CMP. ATP + Cytidine <=> ADP + CMP (R00513, EC 2.7.1.48). Catalysed by uridine kinase: H8790_11835.
  Cytidine => CMP. UTP + Cytidine <=> UDP + CMP (R00516). Catalysed by uridine kinase: H8790_11835.
  dCMP => Deoxycytidine. dCMP + H2O <=> Deoxycytidine + Orthophosphate (R01664, EC 3.1.3.89). Catalysed by 5'-deoxynucleotidase: yfbR.
  Deoxycytidine => Deoxyuridine. Deoxycytidine + H2O <=> Deoxyuridine + Ammonia (R02485, EC 3.5.4.5). Catalysed by cytidine deaminase: cdd (H8790_09725).
  Cytidine => CMP. GTP + Cytidine <=> GDP + CMP (R00517, EC 2.7.1.48). Catalysed by uridine kinase: H8790_11835.
  Cytidine => CMP. dATP + Cytidine <=> dADP + CMP (R01548). Catalysed by uridine kinase: H8790_11835.
  Cytidine => Uridine. Cytidine + H2O <=> Uridine + Ammonia (R01878, EC 3.5.4.5). Catalysed by cytidine deaminase: cdd.
  Cytidine => CMP. dGTP + Cytidine <=> dGDP + CMP (R02091). Catalysed by uridine kinase: H8790_11835.
  Cytidine => CMP. dCTP + Cytidine <=> dCDP + CMP (R02371). Catalysed by uridine kinase: H8790_11835.
  Cytidine => CMP. dUTP + Cytidine <=> dUDP + CMP (R02372). Catalysed by uridine kinase: H8790_11835.
